Amino acid metabolism > biosynthesis > shikimate family > shikimate pathway > 3-dehydroquinate synthase
Citrus clementina, MapMan bin assignment (PLAZA 5.0)

Identifier: 4.1.5.1.2
Parent bin: Amino acid metabolism > biosynthesis > shikimate family > shikimate pathway

Genes assigned to this bin (1):
- LOC18037536 (3-dehydroquinate synthase, chloroplastic)
